Organism: Pedococcus dokdonensis. Proteins placed by automatic annotation (unreviewed entries).

Sub-pathway: D-glyceraldehyde 3-phosphate and glycerone phosphate from D-glucose
Step 3 of 4: diphosphate--fructose-6-phosphate 1-phosphotransferase (EC 2.7.1.90). Genes: pfp (SAMN04489867_3320, A0A1H0UH03)
  beta-D-fructose 6-phosphate + diphosphate = beta-D-fructose 1,6-bisphosphate + phosphate + H(+) [RHEA:13613]
Step 4 of 4: fructose-bisphosphate aldolase (EC 4.1.2.13). Genes: SAMN04489867_2627 (A0A1H0T3N9)
  beta-D-fructose 1,6-bisphosphate = D-glyceraldehyde 3-phosphate + dihydroxyacetone phosphate [RHEA:14729]

Sub-pathway: D-glyceraldehyde 3-phosphate from glycerone phosphate
Step 1 of 1: triose-phosphate isomerase (EC 5.3.1.1). Genes: tpiA (SAMN04489867_1151, A0A1H0P5M6)
  D-glyceraldehyde 3-phosphate = dihydroxyacetone phosphate [RHEA:18585]

Sub-pathway: pyruvate from D-glyceraldehyde 3-phosphate
Step 2 of 5: phosphoglycerate kinase (EC 2.7.2.3). Genes: pgk (SAMN04489867_1152, A0A1H0P646)
  (2R)-3-phosphoglycerate + ATP = (2R)-3-phospho-glyceroyl phosphate + ADP [RHEA:14801]
Step 3 of 5: phosphoglycerate mutase (2,3-diphosphoglycerate-dependent) (EC 5.4.2.11); phosphoglycerate mutase (2,3-diphosphoglycerate-independent) (EC 5.4.2.12). Genes: gpmA (SAMN04489867_2511, A0A1H0SUM0)
  (2R)-2-phosphoglycerate = (2R)-3-phosphoglycerate [RHEA:15901]
Step 4 of 5: phosphopyruvate hydratase (EC 4.2.1.11). Genes: eno (SAMN04489867_2234, A0A1H0S8K4)
  (2R)-2-phosphoglycerate = phosphoenolpyruvate + H2O [RHEA:10164]
Step 5 of 5: pyruvate kinase (EC 2.7.1.40). Genes: SAMN04489867_1211 (A0A1H0PBZ3)
  pyruvate + ATP = phosphoenolpyruvate + ADP + H(+) [RHEA:18157]

Pathway: glycolysis (carbohydrate degradation) in Pedococcus dokdonensis.
